Pathway: Styrene degradation - Streptomyces globosus
KEGG pathway sgz00643
Organism: Streptomyces globosus (Prokaryotes > Bacteria > Actinomycetota > Streptomyces)
Genes are placed on KEGG's reference pathway by orthology. The organism may not use every step.
Class: Metabolism > Xenobiotics biodegradation and metabolism

## Reactions
  Homogentisate => 4-Maleylacetoacetate. Homogentisate + Oxygen <=> 4-Maleylacetoacetate (R02519, EC 1.13.11.5). Catalysed by homogentisate 1,2-dioxygenase: C0216_21945.
  4-Fumarylacetoacetate => Fumarate + Acetoacetate. Acetoacetate + Fumarate <=> 4-Fumarylacetoacetate + H2O (R01364, EC 3.7.1.2). Catalysed by fumarylacetoacetase: fahA (C0216_02550).
  Acrylamide => Acrylic acid. Acrylic acid + Ammonia <=> Acrylamide + H2O (R05551, EC 3.5.1.4). Catalysed by amidase: C0216_14310, C0216_14315, C0216_19210.
  2-Phenylacetamide => Phenylacetic acid. 2-Phenylacetamide + H2O <=> Phenylacetic acid + Ammonia (R02540, EC 3.5.1.4). Catalysed by amidase: C0216_14310, C0216_14315, C0216_19210.

## Compounds on the reference map, across all species
Fumarate; Acetoacetate; (S)-Lactate; Acrylic acid; Homogentisate; 2-Hydroxy-2,4-pentadienoate; Phenylacetaldehyde; Lactoyl-CoA; Propenoyl-CoA; 4-Maleylacetoacetate; 4-Fumarylacetoacetate; Acrylamide; Acrylonitrile; 2-Phenylacetamide; 3-Hydroxyphenylacetate; 2-Hydroxyphenylacetate; Styrene; Styrene-cis-2,3-dihydrodiol; 3-Vinylcatechol; Phenylacetic acid; 2-Hydroxy-6-oxoocta-2,4,7-trienoate; Phenylacetonitrile; (Z)-Phenylacetaldehyde oxime; (S)-2-Phenyloxirane

## Related pathways
  Citrate cycle (TCA cycle); Phenylalanine metabolism; Benzoate degradation; Pyruvate metabolism; Propanoate metabolism
